Fatty acid biosynthesis in Croceibacterium salegens

Class: Lipid metabolism. Proteins placed by automatic annotation (unreviewed entries).

Member: enoyl-[acyl-carrier-protein] reductase (NADH) (EC 1.3.1.9). Genes: fabI (GRI89_13580, A0A6I4SX64)
  a 2,3-saturated acyl-[ACP] + NAD(+) = a (2E)-enoyl-[ACP] + NADH + H(+) [RHEA:10240]
Member: beta-ketoacyl-[acyl-carrier-protein] synthase III (EC 2.3.1.180). Genes: fabH (GRI89_11190, A0A6I4SW43)
  malonyl-[ACP] + acetyl-CoA + H(+) = 3-oxobutanoyl-[ACP] + CO2 + CoA [RHEA:12080]
Member: 3-oxoacyl-[acyl-carrier-protein] reductase (EC 1.1.1.100). Genes: fabG (GRI89_06095, A0A6I4SUJ7)
  a (3R)-hydroxyacyl-[ACP] + NADP(+) = a 3-oxoacyl-[ACP] + NADPH + H(+) [RHEA:17397]
Member: beta-ketoacyl-[acyl-carrier-protein] synthase I (EC 2.3.1.41); beta-ketoacyl-[acyl-carrier-protein] synthase II (EC 2.3.1.179). Genes: fabF (GRI89_07445, A0A6I4SU32)
  a fatty acyl-[ACP] + malonyl-[ACP] + H(+) = a 3-oxoacyl-[ACP] + holo-[ACP] + CO2 [RHEA:22836]
  (9Z)-hexadecenoyl-[ACP] + malonyl-[ACP] + H(+) = 3-oxo-(11Z)-octadecenoyl-[ACP] + holo-[ACP] + CO2 [RHEA:55040]
Other members. Genes: acpP (GRI89_07450, A0A6I4STN5), GRI89_07920 (A0A6I4SWQ4), accB (GRI89_14200, A0A6I4T224)
